A KEGG organism pathway
Organism: Pseudomonas oryzihabitans PRS08-11306 (Prokaryotes > Bacteria > other Gammaproteobacteria > Pseudomonas)
Derived from the reference map by orthology, which does not show that the pathway is active here.

Reactions
- L-Methionine => S-Adenosyl-L-methionine. Orthophosphate + Diphosphate + S-Adenosyl-L-methionine <=> ATP + L-Methionine + H2O (R00177, EC 2.5.1.6). Catalysed by S-adenosylmethionine synthetase: BJP27_12415.
- cis-beta-D-Glucosyl-2-hydroxycinnamate => cis-2-Hydroxycinnamate. cis-beta-D-Glucosyl-2-hydroxycinnamate + H2O <=> cis-2-Hydroxycinnamate + D-Glucose (R04998, EC 3.2.1.21). Catalysed by beta-glucosidase: BJP27_20270.
- 3-Dehydroshikimate => 3,5-Dehydroshikimate. 3-Dehydroshikimate + NADP+ <=> 3,5-Dehydroshikimate + NADPH + H+ (R12885, EC 1.1.1.25). Catalysed by shikimate dehydrogenase: BJP27_05180, BJP27_14125.

Name of this pathway: Biosynthesis of various plant secondary metabolites - Pseudomonas oryzihabitans PRS08-11306
KEGG pathway ppsl00999
Class: Metabolism > Biosynthesis of other secondary metabolites
